Organism: Azomonas macrocytogenes. Proteins placed by automatic annotation (unreviewed entries).

Other members. Genes: FHR87_003147 (A0A839T5C6)

Pathway: hopanoid biosynthesis (secondary metabolite biosynthesis) in Azomonas macrocytogenes.
